Anther and pollen development

Organism: Citrus clementina
Source: Plant Reactome R-CCL-8986768; GO: anther development (GO:0048653)

Inferred computationally, by protein orthology, from the curated rice pathway; names of forms and residue numbers follow that pathway's proteins.

Part of: Reproductive structure development

Steps (the source gives no order):

(1) Localization of CP1
Outputs: LOC18035516
Compartment: extracellular region

(2) Localization of DEX1
Outputs: LOC18039926
Compartment: endoplasmic reticulum membrane

(3) Localization of DPW
Outputs: Homologues of DPW
Compartment: plastid
Where:
  Homologues of DPW = any of LOC18039453, CICLE_v10013412mg, LOC18038381, LOC18039325

Genes (6): CICLE_v10013412mg, LOC18035516, LOC18038381, LOC18039325, LOC18039453, LOC18039926